Cobalamine/B12 biosynthesis in Draconibacterium orientale FH5T

Genome GCF_000626635.1 (Bacteroidota); 18 of 24 orthologous groups present.

- CysG, Uroporphyrinogen-III C-methyltransferase (COG0007; EC 2.1.1.107): FH5T_RS12060 (WP_038558948.1, 241 aa)
  uroporphyrinogen III + 2 S-adenosyl-L-methionine = precorrin-2 + 2 S-adenosyl-L-homocysteine + H(+)
- CobF, Precorrin-2 methylase (COG2243; EC 2.1.1.130): FH5T_RS00430 (WP_038563446.1, 233 aa)
  precorrin-2 + S-adenosyl-L-methionine = precorrin-3A + S-adenosyl-L-homocysteine + H(+)
- CobJ, Precorrin-3B methylase (COG1010; EC 2.1.1.131): FH5T_RS00425 (WP_218917943.1, 362 aa), FH5T_RS22225 (WP_218917944.1, 48 aa), FH5T_RS22230 (WP_218917945.1, 53 aa)
  precorrin-3B + S-adenosyl-L-methionine = precorrin-4 + S-adenosyl-L-homocysteine + 3 H(+)
- CobM, Precorrin-4 methylase (COG2875; EC 2.1.1.133;EC 2.1.1.271): FH5T_RS00415 (WP_038554194.1, 590 aa)
  precorrin-4 + S-adenosyl-L-methionine = precorrin-5 + S-adenosyl-L-homocysteine; Co-precorrin-4 + S-adenosyl-L-methionine = Co-precorrin-5A + S-adenosyl-L-homocysteine + H(+)
- CobK, Precorrin-6x reductase (COG2099; EC 1.3.1.54): FH5T_RS00410 (WP_051567490.1, 611 aa)
  precorrin-6B + NADP(+) = precorrin-6A + NADPH + 2 H(+)
- CobL, Precorrin-6B methylase 1 (COG2241; EC 2.1.1.132): FH5T_RS00420 (WP_038554197.1, 393 aa)
  precorrin-6B + 2 S-adenosyl-L-methionine = precorrin-8X + 2 S-adenosyl-L-homocysteine + CO2 + 3 H(+)
- CobL, Precorrin-6B methylase 2 (COG2242; EC 2.1.1.132): FH5T_RS00420 (WP_038554197.1, 393 aa)
  precorrin-6B + 2 S-adenosyl-L-methionine = precorrin-8X + 2 S-adenosyl-L-homocysteine + CO2 + 3 H(+)
- CobH, Precorrin-8X methylmutase CbiC/CobH (COG2082; EC 5.4.99.61): FH5T_RS00425 (WP_218917943.1, 362 aa)
  precorrin-8X + 3 H(+) = hydrogenobyrinate
- CobB, Cobyrinic acid a,c-diamide synthase (COG1797; EC 6.3.5.9;EC6.3.5.11): FH5T_RS00435 (WP_074780877.1, 455 aa)
  hydrogenobyrinate + 2 L-glutamine + 2 ATP + 2 H2O = hydrogenobyrinate a,c-diamide + 2 L-glutamate + 2 ADP + 2 phosphate + 2 H(+); cob(II)yrinate + 2 L-glutamine + 2 ATP + 2 H2O = cob(II)yrinate a,c diamide + 2 L-glutamate + 2 ADP + 2 phosphate + 2 H(+)
- BtuR, ATP:corrinoid adenosyltransferase (COG2109; EC 2.5.1.17): FH5T_RS07270 (WP_038557223.1, 178 aa), FH5T_RS14090 (WP_306453048.1, 196 aa)
  (1) 2 cob(II)alamin + reduced [electron-transfer flavoprotein] + 2 ATP = 2 adenosylcob(III)alamin + 2 triphosphate + oxidized [electron-transfer flavoprotein] + 3 H(+). (2) 2 cob(II)yrinate a,c diamide + reduced [electron-transfer flavoprotein] + 2 ATP = 2 adenosylcob(III)yrinate a,c-diamide + 2 triphosphate + oxidized [electron-transfer flavoprotein] + 3 H(+)
- PduO, Cob(II)alamin adenosyltransferase (COG2096; EC 2.5.1.17): FH5T_RS00440 (WP_038554200.1, 193 aa), FH5T_RS18625 (WP_038565477.1, 185 aa)
  (1) 2 cob(II)alamin + reduced [electron-transfer flavoprotein] + 2 ATP = 2 adenosylcob(III)alamin + 2 triphosphate + oxidized [electron-transfer flavoprotein] + 3 H(+). (2) 2 cob(II)yrinate a,c diamide + reduced [electron-transfer flavoprotein] + 2 ATP = 2 adenosylcob(III)yrinate a,c-diamide + 2 triphosphate + oxidized [electron-transfer flavoprotein] + 3 H(+)
- CobQ, Cobyric acid synthase (COG1492; EC 6.3.5.10): FH5T_RS00460 (WP_038554207.1, 491 aa)
  adenosylcob(III)yrinate a,c-diamide + 4 L-glutamine + 4 ATP + 4 H2O = adenosylcob(III)yrate + 4 L-glutamate + 4 ADP + 4 phosphate + 4 H(+)
- CbiB, Cobalamin biosynthesis protein CobD/CbiB (COG1270; EC 6.3.1.10): FH5T_RS00450 (WP_038554202.1, 313 aa)
  (1) (R)-1-aminopropan-2-yl phosphate + adenosylcob(III)yrate + ATP = adenosylcob(III)inamide phosphate + ADP + phosphate + H(+). (2) (R)-1-aminopropan-2-ol + adenosylcob(III)yrate + ATP = adenosylcob(III)inamide + ADP + phosphate + H(+)
- CobU, Adenosyl cobinamide kinase/adenosyl cobinamide phosphate guanylyltransferase (COG2087; EC 2.7.7.62;EC 2.7.1.156): FH5T_RS13040 (WP_051567872.1, 190 aa)
  adenosylcob(III)inamide phosphate + GTP + H(+) = adenosylcob(III)inamide-GDP + diphosphate; (1) adenosylcob(III)inamide + GTP = adenosylcob(III)inamide phosphate + GDP + H(+). (2) adenosylcob(III)inamide + ATP = adenosylcob(III)inamide phosphate + ADP + H(+)
- CobS, Cobalamin synthase CobS (adenosylcobinamide-GDP ribazoletransferase) (COG0368; EC 2.7.8.26): FH5T_RS13050 (WP_038559540.1, 253 aa)
  (1) alpha-ribazole + adenosylcob(III)inamide-GDP = adenosylcob(III)alamin + GMP + H(+). (2) alpha-ribazole 5'-phosphate + adenosylcob(III)inamide-GDP = adenosylcob(III)alamin 5'-phosphate + GMP + H(+)
- CbiG, Cobalt-precorrin 5A hydrolase (COG2073; EC 3.7.1.12): FH5T_RS00415 (WP_038554194.1, 590 aa)
  Co-precorrin-5A + H2O = Co-precorrin-5B + acetaldehyde + H(+)
- CbiD, Cobalt-precorrin-5B methyltransferase (COG1903; EC 2.1.1.195): FH5T_RS00410 (WP_051567490.1, 611 aa)
  Co-precorrin-5B + S-adenosyl-L-methionine = Co-precorrin-6A + S-adenosyl-L-homocysteine
- CobT, NaMN:DMB phosphoribosyltransferase (COG2038; EC 2.4.2.21): FH5T_RS00445 (WP_051567492.1, 350 aa), FH5T_RS13045 (WP_038559538.1, 334 aa)
  5,6-dimethylbenzimidazole + nicotinate beta-D-ribonucleotide = alpha-ribazole 5'-phosphate + nicotinate + H(+)
Not found in this genome: CobN (COG1429), CobT2 (COG4547), CobY (COG2266), CbiK (COG4822), SirB (COG2138), CbiZ (COG1865)
